DTDP-L-rhamnose biosynthesis in Mycolicibacterium hassiacum DSM 44199

Class: Carbohydrate biosynthesis. Proteins placed by automatic annotation (unreviewed entries).

Member: dTDP-4-dehydrorhamnose 3,5-epimerase (EC 5.1.3.13). Genes: rfbC (C731_1140, K5BC65)
  dTDP-4-dehydro-6-deoxy-alpha-D-glucose = dTDP-4-dehydro-beta-L-rhamnose [RHEA:16969]
Other members. Genes: rfbD (C731_1309, K5BH98)
